A KEGG organism pathway
Organism: Pandoraea pulmonicola (Prokaryotes > Bacteria > Betaproteobacteria > Pandoraea)
Derived from the reference map by orthology, which does not show that the pathway is active here.

## Reaction sequence 1 (genes listed for only part of it)
Step 1: Pyruvate => (R)-2-Methylmalate. Reaction R07399. No gene is listed for this step.
Step 2: (R)-2-Methylmalate <=> 2-Methylmaleate. (R)-2-Methylmalate <=> 2-Methylmaleate + H2O (R03896, EC 4.2.1.35). Catalysed by 3-isopropylmalate/(R)-2-methylmalate dehydratase large subunit: RO07_18215, RO07_17445, RO07_00645; 3-isopropylmalate/(R)-2-methylmalate dehydratase small subunit: RO07_18225.
Step 3: 2-Methylmaleate <=> D-erythro-3-Methylmalate. 2-Methylmaleate + H2O <=> D-erythro-3-Methylmalate (R03898, EC 4.2.1.35). Catalysed by 3-isopropylmalate/(R)-2-methylmalate dehydratase large subunit: RO07_18215, RO07_17445, RO07_00645; 3-isopropylmalate/(R)-2-methylmalate dehydratase small subunit: RO07_18225.
Step 4: D-erythro-3-Methylmalate <=> 2-Oxobutanoate. 2-Oxobutanoate + CO2 + NADH + H+ <=> D-erythro-3-Methylmalate + NAD+ (R00994, EC 1.1.1.85). Catalysed by 3-isopropylmalate dehydrogenase: RO07_18230.

## Further reactions
Pyruvate => Parapyruvate. Parapyruvate <=> 2 Pyruvate (R00008, EC 4.1.3.17). Catalysed by 4-hydroxy-4-methyl-2-oxoglutarate aldolase: RO07_06200, RO07_09630, RO07_06205, RO07_06210.
Pyruvate => (S)-2-Acetolactate. (S)-2-Acetolactate + CO2 <=> 2 Pyruvate (R00226, EC 2.2.1.6). Catalysed by acetolactate synthase I/II/III large subunit: RO07_15650, RO07_23665, RO07_22155, RO07_14805; acetolactate synthase I/III small subunit: RO07_23660.
Itaconate <=> Itaconyl-CoA. ATP + Itaconate + CoA <=> ADP + Orthophosphate + Itaconyl-CoA (R02404, EC 6.2.1.5). Catalysed by succinyl-CoA synthetase alpha subunit: RO07_04880; succinyl-CoA synthetase beta subunit: RO07_04885.
Itaconyl-CoA <=> Itaconate. Succinyl-CoA + Itaconate <=> Succinate + Itaconyl-CoA (R02407, EC 2.8.3.-). Catalysed by itaconate CoA-transferase: RO07_22650; itaconate CoA-transferase: RO07_21515.
(3S)-Citramalyl-CoA <=> Pyruvate. (3S)-Citramalyl-CoA <=> Acetyl-CoA + Pyruvate (R00237, EC 4.1.3.25). Catalysed by (S)-citramalyl-CoA lyase: RO07_22660.
(S)-2-Methylmalate <=> (3S)-Citramalyl-CoA. Succinyl-CoA + (S)-2-Methylmalate <=> Succinate + (3S)-Citramalyl-CoA (R03154, EC 2.8.3.22). Catalysed by itaconate CoA-transferase: RO07_21515.
L-threo-3-Methylaspartate => Mesaconate. L-threo-3-Methylaspartate <=> Mesaconate + Ammonia (R03696, EC 4.3.1.2). Catalysed by methylaspartate ammonia-lyase: RO07_15990.

This pathway is C5-Branched dibasic acid metabolism - Pandoraea pulmonicola.
KEGG pathway ppul00660
Class: Metabolism > Carbohydrate metabolism
